Protein modification > glycosylation > N-linked glycosylation > dolichol-phosphate-linked oligosaccharide precursor assembly > alpha-1,2 glucosyltransferase (ALG10)
Solanum tuberosum, MapMan bin assignment (PLAZA 5.0)

Identifier: 18.1.1.4.11
Parent bin: Protein modification > glycosylation > N-linked glycosylation > dolichol-phosphate-linked oligosaccharide precursor assembly

Genes assigned to this bin (1):
- LOC102605691 (putative Dol-P-Glc:Glc(2)Man(9)GlcNAc(2)-PP-Dol alpha-1,2-glucosyltransferase)
